GDP-alpha-D-mannose biosynthesis in Nesospiza acunhae

Class: Nucleotide-sugar biosynthesis. Proteins placed by automatic annotation (unreviewed entries).

Sub-pathway: alpha-D-mannose 1-phosphate from D-fructose 6-phosphate
Step 1 of 2: mannose-6-phosphate isomerase (EC 5.3.1.8). Genes: Mpi (NESACU_R10010, A0A7K7RST3)
  D-mannose 6-phosphate = D-fructose 6-phosphate [RHEA:12356]
Step 2 of 2: phosphomannomutase (EC 5.4.2.8). Genes: Pmm1 (NESACU_R07879, A0A7K7RGI9), Pmm2 (NESACU_R03628, A0A7K7RPC6)
  alpha-D-mannose 1-phosphate = D-mannose 6-phosphate [RHEA:11140]
